A KEGG organism pathway
Organism: Methanobrevibacter smithii (Prokaryotes > Archaea > Methanobacteriota > Methanobrevibacter)
Genes are placed on KEGG's reference pathway by orthology. The organism may not use every step.

Reactions
  beta-Alanine => D-4'-Phosphopantothenate. ATP + (R)-4-Phosphopantoate + beta-Alanine <=> AMP + Diphosphate + D-4'-Phosphopantothenate (R09379, EC 6.3.2.36). Catalysed by 4-phosphopantoate---beta-alanine ligase: Msm_0140.
  L-Aspartate => beta-Alanine. L-Aspartate <=> beta-Alanine + CO2 (R00489, EC 4.1.1.11). Catalysed by tyrosine decarboxylase / aspartate 1-decarboxylase: Msm_0987.

Name of this pathway: beta-Alanine metabolism - Methanobrevibacter smithii
KEGG pathway msi00410
Class: Metabolism > Metabolism of other amino acids
